Ascorbate and aldarate metabolism - Nonlabens tegetincola
KEGG pathway nsd00053
Organism: Nonlabens tegetincola (Prokaryotes > Bacteria > Bacteroidota > Nonlabens)
Derived from the reference map by orthology, which does not show that the pathway is active here.
Only part of this genome's gene assignments is listed here.
Class: Metabolism > Carbohydrate metabolism

Reactions
  D-Glucuronate <=> L-Gulonate. L-Gulonate + NADP+ <=> D-Glucuronate + NADPH + H+ (R01481, EC 1.1.1.2). Catalysed by alcohol dehydrogenase (NADP+): BST91_08540.
  D-Glucuronolactone <=> D-Glucarate. D-Glucuronolactone + NAD+ + 2 H2O <=> D-Glucarate + NADH + H+ (R02957, EC 1.2.1.3). Catalysed by aldehyde dehydrogenase (NAD+): BST91_01100, BST91_05415.
  2,5-Dioxopentanoate <=> 2-Oxoglutarate. 2,5-Dioxopentanoate + NADP+ + H2O <=> 2-Oxoglutarate + NADPH + H+ (R00264, EC 1.2.1.3). Catalysed by aldehyde dehydrogenase (NAD+): BST91_01100, BST91_05415.
